Cell wall polysaccharide biosynthesis in Micromonospora endophytica

Class: Cell wall biogenesis. Proteins placed by automatic annotation (unreviewed entries).

Other members. Genes: C1I93_06875 (A0A2W2CI18)
